# Fructose and mannose metabolism - Mesomycoplasma lagogenitalium
KEGG pathway mlag00051
Organism: Mesomycoplasma lagogenitalium (Prokaryotes > Bacteria > Mycoplasmatota > Mesomycoplasma)
Genes are placed on KEGG's reference pathway by orthology. The organism may not use every step.
Only part of this genome's gene assignments is listed here.
Class: Metabolism > Carbohydrate metabolism

Reactions
- D-Fructose 6-phosphate => D-Fructose 1,6-bisphosphate. ATP + D-Fructose 6-phosphate <=> ADP + D-Fructose 1,6-bisphosphate (R00756, EC 2.7.1.11). Catalysed by 6-phosphofructokinase 1: pfkA (QEG99_01270).
- D-Fructose 1,6-bisphosphate <=> D-Glyceraldehyde 3-phosphate. D-Fructose 1,6-bisphosphate <=> Glycerone phosphate + D-Glyceraldehyde 3-phosphate (R01068, EC 4.1.2.13). Catalysed by fructose-bisphosphate aldolase, class II: fba (QEG99_00360).
- D-Glyceraldehyde 3-phosphate <=> Glycerone phosphate (R01015, EC 5.3.1.1). Catalysed by triosephosphate isomerase (TIM): tpiA (QEG99_01030).
- D-Fructose 1-phosphate <=> Glycerone phosphate + D-Glyceraldehyde (R02568, EC 4.1.2.13). Catalysed by fructose-bisphosphate aldolase, class II: fba.
- D-Fructose => D-Fructose 1-phosphate. Protein N(pi)-phospho-L-histidine + D-Fructose <=> Protein histidine + D-Fructose 1-phosphate (R03232, EC 2.7.1.202). Catalysed by fructose PTS system EIIBC or EIIC component: QEG99_01295.
- D-Allose 6-phosphate <=> D-Allulose 6-phosphate (R09030, EC 5.3.1.6). Catalysed by ribose 5-phosphate isomerase B: rpiB (QEG99_00730).
- Mannitol => D-Mannitol 1-phosphate. Protein N(pi)-phospho-L-histidine + Mannitol <=> Protein histidine + D-Mannitol 1-phosphate (R02704, EC 2.7.1.197). Catalysed by mannitol PTS system EIICBA or EIICB component: QEG99_04150.
